Organism: Lupinus albus
Source: MapMan bin assignment (PLAZA 5.0)

NAD-dependent glycerol-3-phosphate dehydrogenase (3):
Lalb_Chr20g0110471, Lalb_Chr03g0024191, Lalb_Chr25g0287101

Glycerol-3-phosphate acyltransferase (5):
Lalb_Chr19g0124761, Lalb_Chr07g0193471, Lalb_Chr10g0104681, Lalb_Chr17g0339541, Lalb_Chr01g0022931

Glycerol-3-phosphate acyltransferase (2):
Lalb_Chr15g0083901, Lalb_Chr20g0114201

Lysophosphatidate acyltransferase (6):
Lalb_Chr24g0399071 Lalb_Chr01g0002731 Lalb_Chr14g0369051 Lalb_Chr22g0352381 Lalb_Chr20g0110891 Lalb_Chr25g0287441

MapMan bin: Lipid metabolism > glycerolipid biosynthesis > phosphatidate > endoplasmic reticulum phosphatidate biosynthesis
Identifier: 5.2.1.2
Parent bin: Lipid metabolism > glycerolipid biosynthesis > phosphatidate
Child terms with annotated genes: Lipid metabolism > glycerolipid biosynthesis > phosphatidate > endoplasmic reticulum phosphatidate biosynthesis > NAD-dependent glycerol-3-phosphate dehydrogenase (3); Lipid metabolism > glycerolipid biosynthesis > phosphatidate > endoplasmic reticulum phosphatidate biosynthesis > glycerol-3-phosphate acyltransferase (GPAT4-8) (5); Lipid metabolism > glycerolipid biosynthesis > phosphatidate > endoplasmic reticulum phosphatidate biosynthesis > glycerol-3-phosphate acyltransferase (GPAT9) (2); Lipid metabolism > glycerolipid biosynthesis > phosphatidate > endoplasmic reticulum phosphatidate biosynthesis > lysophosphatidate acyltransferase (LPAT) (6)
